Organism: Phyllostachys heterocycla
Source: PlantRegMap
Method: promoter scan with the factor's binding motif, no further support

Genes with the motif in their promoter (415):
PH01000000G1020, PH01000000G2200, PH01000001G2850, PH01000001G3650, PH01000001G4030, PH01000002G1820, PH01000002G1850, PH01000002G2500, PH01000003G3960, PH01000004G0480, PH01000004G3020, PH01000004G3230, PH01000005G1950, PH01000010G0450, PH01000011G2110, PH01000012G0010, PH01000014G0090, PH01000019G0570, PH01000019G1720, PH01000019G1890, PH01000019G2190, PH01000020G0420, PH01000021G1110, PH01000023G0610, PH01000024G2370,
PH01000026G0420, PH01000036G0320, PH01000036G1930, PH01000039G0780, PH01000039G0930, PH01000041G0400, PH01000041G1200, PH01000044G2060, PH01000047G0400, PH01000047G1030, PH01000051G0520, PH01000052G0690, PH01000053G1590, PH01000056G0770, PH01000056G1520, PH01000059G1700, PH01000060G0420, PH01000070G1160, PH01000072G0720, PH01000074G0030, PH01000077G1120, PH01000078G0860, PH01000081G0040, PH01000087G0190, PH01000090G1040,
PH01000092G1430, PH01000107G1170, PH01000109G0700, PH01000110G0110, PH01000121G1030, PH01000121G1090, PH01000121G1360, PH01000129G0360, PH01000129G1000, PH01000133G0570, PH01000133G1280, PH01000139G1200, PH01000140G0040, PH01000144G0920, PH01000144G1380, PH01000149G0690, PH01000157G0540, PH01000158G1230, PH01000158G1420, PH01000164G1180, PH01000169G0700, PH01000170G0210, PH01000174G0790, PH01000186G0680, PH01000191G0820,
PH01000202G1080, PH01000205G0840, PH01000222G0920, PH01000223G0650, PH01000224G0460, PH01000225G1050, PH01000233G0290, PH01000251G0250, PH01000254G0720, PH01000257G0470, PH01000259G0530, PH01000261G0880, PH01000262G0160, PH01000262G0810, PH01000264G0200, PH01000272G0790, PH01000276G1330, PH01000276G1340, PH01000280G0260, PH01000289G0890, PH01000289G0960, PH01000296G0630, PH01000297G0130, PH01000300G0050, PH01000301G0530,
PH01000301G0990, PH01000313G1020, PH01000321G0850, PH01000331G0130, PH01000333G0620, PH01000336G1160, PH01000339G0820, PH01000341G1050, PH01000343G0140, PH01000345G0790, PH01000361G0050, PH01000365G0880, PH01000367G0130, PH01000368G0410, PH01000370G0270, PH01000372G0360, PH01000373G0090, PH01000382G0160, PH01000411G0500, PH01000417G0880, PH01000417G1150, PH01000431G0570, PH01000432G0750, PH01000438G0410, PH01000441G0580,
PH01000448G0220, PH01000448G0740, PH01000456G0930, PH01000468G0990, PH01000473G0140, PH01000473G0940, PH01000474G0760, PH01000498G0100, PH01000532G0450, PH01000545G0710, PH01000560G0640, PH01000570G0110, PH01000570G0800, PH01000575G0180, PH01000575G0620, PH01000578G0550, PH01000591G0890, PH01000598G0850, PH01000603G0910, PH01000608G0290, PH01000622G0720, PH01000628G0480, PH01000628G0560, PH01000642G0520, PH01000642G0820,
PH01000648G0230, PH01000664G0270, PH01000668G0100, PH01000673G0230, PH01000673G0640, PH01000673G0710, PH01000680G0220, PH01000681G0330, PH01000682G0260, PH01000682G0610, PH01000694G0140, PH01000696G0310, PH01000707G0950, PH01000721G0070, PH01000722G0080, PH01000733G0260, PH01000740G0320, PH01000749G0820, PH01000757G0120, PH01000761G0320, PH01000765G0110, PH01000766G0130, PH01000770G0480, PH01000783G0570, PH01000790G0370,
PH01000790G0620, PH01000808G0380, PH01000820G0620, PH01000829G0320, PH01000832G0260, PH01000838G0140, PH01000855G0030, PH01000855G0040, PH01000857G0370, PH01000884G0220, PH01000891G0010, PH01000903G0520, PH01000905G0490, PH01000914G0560, PH01000918G0490, PH01000931G0400, PH01000932G0640, PH01000937G0140, PH01000937G0150, PH01000943G0720, PH01000972G0440, PH01000983G0330, PH01000996G0080, PH01000997G0160, PH01001001G0620,
PH01001005G0300, PH01001020G0160, PH01001023G0060, PH01001029G0180, PH01001037G0590, PH01001042G0220, PH01001056G0690, PH01001065G0050, PH01001071G0570, PH01001072G0470, PH01001086G0290, PH01001099G0230, PH01001106G0080, PH01001115G0120, PH01001126G0560, PH01001172G0450, PH01001175G0230, PH01001178G0560, PH01001180G0520, PH01001182G0180, PH01001183G0280, PH01001205G0060, PH01001212G0210, PH01001226G0340, PH01001234G0300,
PH01001235G0510, PH01001250G0350, PH01001259G0190, PH01001262G0190, PH01001281G0100, PH01001283G0430, PH01001286G0440, PH01001315G0420, PH01001317G0420, PH01001333G0210, PH01001339G0550, PH01001353G0020, PH01001355G0050, PH01001360G0240, PH01001367G0390, PH01001373G0260, PH01001378G0110, PH01001379G0410, PH01001385G0480, PH01001405G0440, PH01001415G0110, PH01001415G0630, PH01001420G0110, PH01001428G0080, PH01001429G0410,
PH01001447G0340, PH01001457G0240, PH01001475G0370, PH01001494G0350, PH01001507G0110, PH01001514G0390, PH01001519G0510, PH01001521G0430, PH01001524G0230, PH01001527G0080, PH01001539G0060, PH01001549G0530, PH01001553G0210, PH01001557G0090, PH01001558G0110, PH01001561G0420, PH01001571G0040, PH01001582G0100, PH01001589G0120, PH01001600G0420, PH01001609G0410, PH01001621G0520, PH01001650G0370, PH01001653G0150, PH01001668G0040,
PH01001671G0130, PH01001672G0270, PH01001672G0280, PH01001675G0360, PH01001695G0020, PH01001722G0310, PH01001731G0320, PH01001759G0130, PH01001760G0350, PH01001766G0240, PH01001781G0230, PH01001790G0180, PH01001796G0400, PH01001802G0040, PH01001808G0050, PH01001846G0250, PH01001851G0170, PH01001863G0110, PH01001869G0350, PH01001889G0230, PH01001895G0240, PH01001914G0340, PH01001914G0350, PH01001957G0320, PH01001963G0380,
PH01001968G0060, PH01001974G0220, PH01001985G0310, PH01001998G0070, PH01002047G0280, PH01002104G0350, PH01002121G0150, PH01002139G0140, PH01002161G0220, PH01002238G0120, PH01002267G0100, PH01002268G0290, PH01002308G0070, PH01002314G0260, PH01002353G0300, PH01002388G0260, PH01002390G0270, PH01002417G0120, PH01002429G0240, PH01002470G0190, PH01002524G0080, PH01002573G0120, PH01002611G0190, PH01002620G0210, PH01002661G0220,
PH01002681G0040, PH01002685G0290, PH01002709G0230, PH01002725G0150, PH01002725G0170, PH01002734G0140, PH01002740G0140, PH01002743G0100, PH01002747G0230, PH01002763G0090, PH01002770G0250, PH01002787G0050, PH01002787G0240, PH01002815G0130, PH01002946G0130, PH01003008G0210, PH01003086G0220, PH01003099G0050, PH01003134G0010, PH01003151G0140, PH01003161G0050, PH01003168G0040, PH01003181G0130, PH01003184G0120, PH01003185G0010,
PH01003190G0010, PH01003199G0180, PH01003257G0070, PH01003305G0130, PH01003327G0070, PH01003455G0130, PH01003478G0160, PH01003494G0150, PH01003554G0180, PH01003596G0040, PH01003610G0150, PH01003663G0190, PH01003692G0010, PH01003718G0150, PH01003750G0040, PH01003793G0080, PH01003810G0070, PH01003838G0060, PH01003860G0050, PH01003894G0070, PH01003957G0030, PH01004023G0120, PH01004032G0050, PH01004055G0040, PH01004069G0020,
PH01004079G0020, PH01004085G0080, PH01004131G0020, PH01004165G0090, PH01004295G0100, PH01004308G0070, PH01004346G0120, PH01004361G0020, PH01004403G0090, PH01004583G0110, PH01004621G0050, PH01004706G0090, PH01004741G0050, PH01004753G0060, PH01004776G0080, PH01004821G0050, PH01005069G0010, PH01005071G0070, PH01005090G0060, PH01005144G0100, PH01005166G0040, PH01005416G0050, PH01005440G0060, PH01005522G0100, PH01005548G0100,
PH01005628G0050, PH01005801G0070, PH01005842G0030, PH01005889G0040, PH01006030G0030, PH01006557G0010, PH01006793G0010, PH01006811G0020, PH01006991G0010, PH01007795G0040, PH01043877G0010, PH01081565G0010, PH01148782G0010, PH01154288G0010, PH01158416G0010

Regulon: PH01000060G1850 targets
